Pathway: Glycolysis / Gluconeogenesis - Edwardsiella piscicida EIB202
KEGG pathway etr00010
Organism: Edwardsiella piscicida EIB202 (Prokaryotes > Bacteria > Enterobacteria > Edwardsiella)
Derived from the reference map by orthology, which does not show that the pathway is active here.
Class: Metabolism > Carbohydrate metabolism

Glycolysis is the process of converting glucose into pyruvate and generating small amounts of ATP (energy) and NADH (reducing power). It is a central pathway that produces important precursor metabolites: six-carbon compounds of glucose-6P and fructose-6P and three-carbon compounds of glycerone-P, glyceraldehyde-3P, glycerate-3P, phosphoenolpyruvate, and pyruvate. Acetyl-CoA, another important precursor metabolite, is produced by oxidative decarboxylation of pyruvate. When the enzyme genes of this pathway are examined in completely sequenced genomes, the reaction steps of three-carbon compounds from glycerone-P to pyruvate form a conserved core module, which is found in almost all organisms and which sometimes contains operon structures in bacterial genomes. Gluconeogenesis is a synthesis pathway of glucose from noncarbohydrate precursors. It is essentially a reversal of glycolysis with minor variations of alternative paths.

Glycolysis (Embden-Meyerhof pathway), glucose => pyruvate (module M00001, complete in this genome)
Step 1: alpha-D-Glucose => alpha-D-Glucose 6-phosphate. ATP + alpha-D-Glucose <=> ADP + alpha-D-Glucose 6-phosphate (R01786, EC 2.7.1.2). Catalysed by glucokinase: glk (ETAE_1144).
Step 2: alpha-D-Glucose 6-phosphate <=> D-Fructose 6-phosphate (R13199, EC 5.3.1.9). Catalysed by glucose-6-phosphate isomerase: pgi (ETAE_0204).
Step 3: D-Fructose 6-phosphate => D-Fructose 1,6-bisphosphate. ATP + D-Fructose 6-phosphate <=> ADP + D-Fructose 1,6-bisphosphate (R00756, EC 2.7.1.11). Catalysed by 6-phosphofructokinase 1: ETAE_3450; 6-phosphofructokinase 2: pfkB (ETAE_1822).
Step 4: D-Fructose 1,6-bisphosphate <=> Glycerone phosphate + D-Glyceraldehyde 3-phosphate (R01068, EC 4.1.2.13). Catalysed by fructose-bisphosphate aldolase, class II: fbaA (ETAE_2956).
Step 5: Glycerone phosphate <=> D-Glyceraldehyde 3-phosphate. D-Glyceraldehyde 3-phosphate <=> Glycerone phosphate (R01015, EC 5.3.1.1). Catalysed by triosephosphate isomerase (TIM): tpiA (ETAE_3449).
Step 6: D-Glyceraldehyde 3-phosphate <=> 3-Phospho-D-glyceroyl phosphate. D-Glyceraldehyde 3-phosphate + Orthophosphate + NAD+ <=> 3-Phospho-D-glyceroyl phosphate + NADH + H+ (R01061, EC 1.2.1.12). Catalysed by glyceraldehyde 3-phosphate dehydrogenase (phosphorylating): gapA (ETAE_1483).
Step 7: 3-Phospho-D-glyceroyl phosphate <=> 3-Phospho-D-glycerate. ATP + 3-Phospho-D-glycerate <=> ADP + 3-Phospho-D-glyceroyl phosphate (R01512, EC 2.7.2.3). Catalysed by phosphoglycerate kinase: ETAE_2957.
Step 8: 3-Phospho-D-glycerate <=> 2-Phospho-D-glycerate. 2-Phospho-D-glycerate <=> 3-Phospho-D-glycerate (R01518, EC 5.4.2.11, 5.4.2.12). Catalysed by 2,3-bisphosphoglycerate-dependent phosphoglycerate mutase: gpmA (ETAE_2569); 2,3-bisphosphoglycerate-independent phosphoglycerate mutase: ETAE_3461; 2,3-bisphosphoglycerate-dependent phosphoglycerate mutase: gpmB (ETAE_0545).
Step 9: 2-Phospho-D-glycerate <=> Phosphoenolpyruvate. 2-Phospho-D-glycerate <=> Phosphoenolpyruvate + H2O (R00658, EC 4.2.1.11). Catalysed by enolase 1/2/3: ETAE_2321, eno (ETAE_2711).
Step 10: Phosphoenolpyruvate => Pyruvate. ATP + Pyruvate <=> ADP + Phosphoenolpyruvate (R00200, EC 2.7.1.40). Catalysed by pyruvate kinase: ETAE_1447, pykF (ETAE_1850).

Gluconeogenesis, oxaloacetate => fructose-6P (module M00003, complete in this genome)
Step 1: Oxaloacetate => Phosphoenolpyruvate. ATP + Oxaloacetate <=> ADP + Phosphoenolpyruvate + CO2 (R00341, EC 4.1.1.49). Catalysed by phosphoenolpyruvate carboxykinase (ATP): pckA (ETAE_3277).
Step 2: Phosphoenolpyruvate <=> 2-Phospho-D-glycerate. Reaction R00658 (ETAE_2321, eno), as in step 9 of module M00001.
Step 3: 2-Phospho-D-glycerate <=> 3-Phospho-D-glycerate. Reaction R01518 (gpmA, ETAE_3461, gpmB), as in step 8 of module M00001.
Step 4: 3-Phospho-D-glycerate <=> 3-Phospho-D-glyceroyl phosphate. Reaction R01512 (ETAE_2957), as in step 7 of module M00001.
Step 5: 3-Phospho-D-glyceroyl phosphate <=> D-Glyceraldehyde 3-phosphate. Reaction R01061 (gapA), as in step 6 of module M00001.
Step 6: D-Glyceraldehyde 3-phosphate <=> Glycerone phosphate. Reaction R01015 (tpiA), as in step 5 of module M00001.
Step 7: Glycerone phosphate + D-Glyceraldehyde 3-phosphate <=> D-Fructose 1,6-bisphosphate. Reaction R01068 (fbaA), as in step 4 of module M00001.
Step 8: D-Fructose 1,6-bisphosphate => D-Fructose 6-phosphate. D-Fructose 1,6-bisphosphate + H2O <=> D-Fructose 6-phosphate + Orthophosphate (R00762, EC 3.1.3.11). Catalysed by fructose-1,6-bisphosphatase II: glpX (ETAE_3443); fructose-1,6-bisphosphatase I: fbp (ETAE_0381).

Pyruvate oxidation, pyruvate => acetyl-CoA (module M00307, complete in this genome)
Step 1: Pyruvate + Thiamin diphosphate => 2-(alpha-Hydroxyethyl)thiamine diphosphate. Pyruvate + Thiamin diphosphate <=> 2-(alpha-Hydroxyethyl)thiamine diphosphate + CO2 (R00014, EC 1.2.4.1). Catalysed by pyruvate dehydrogenase E1 component: aceE (ETAE_0659).
Step 2: 2-(alpha-Hydroxyethyl)thiamine diphosphate + Enzyme N6-(lipoyl)lysine <=> [Dihydrolipoyllysine-residue acetyltransferase] S-acetyldihydrolipoyllysine + Thiamin diphosphate (R03270, EC 1.2.4.1). Catalysed by pyruvate dehydrogenase E1 component: aceE.
Step 3: [Dihydrolipoyllysine-residue acetyltransferase] S-acetyldihydrolipoyllysine <=> Acetyl-CoA + Enzyme N6-(dihydrolipoyl)lysine. Acetyl-CoA + Enzyme N6-(dihydrolipoyl)lysine <=> CoA + [Dihydrolipoyllysine-residue acetyltransferase] S-acetyldihydrolipoyllysine (R02569, EC 2.3.1.12). Catalysed by pyruvate dehydrogenase E2 component (dihydrolipoyllysine-residue acetyltransferase): aceF (ETAE_0660).
- Alternative to steps 1-3: Pyruvate => Acetyl-CoA. Pyruvate + CoA + NAD+ <=> Acetyl-CoA + CO2 + NADH + H+ (R00209, EC 1.2.1.104). Catalysed by pyruvate dehydrogenase E1 component: aceE; dihydrolipoyl dehydrogenase: lpdA (ETAE_0662), ETAE_3478; pyruvate dehydrogenase E2 component (dihydrolipoyllysine-residue acetyltransferase): aceF. Alternatively: 2 Reduced ferredoxin + Acetyl-CoA + CO2 + 2 H+ <=> 2 Oxidized ferredoxin + Pyruvate + CoA (R01196, EC 1.2.7.1). Catalysed by pyruvate-ferredoxin/flavodoxin oxidoreductase: nifJ (ETAE_1778), ETAE_2503. Alternatively: Pyruvate + CoA + Oxidized flavodoxin <=> Acetyl-CoA + CO2 + Reduced flavodoxin (R10866, EC 1.2.8.1). Catalysed by pyruvate-ferredoxin/flavodoxin oxidoreductase: nifJ, ETAE_2503.
Step 4: Enzyme N6-(dihydrolipoyl)lysine <=> Enzyme N6-(lipoyl)lysine. Enzyme N6-(dihydrolipoyl)lysine + NAD+ <=> Enzyme N6-(lipoyl)lysine + NADH + H+ (R07618, EC 1.8.1.4). Catalysed by dihydrolipoyl dehydrogenase: lpdA, ETAE_3478.

Further reactions
- alpha-D-Glucose <=> beta-D-Glucose (R01602, EC 5.1.3.3). Catalysed by aldose 1-epimerase: galM (ETAE_2567).
- beta-D-Glucose => beta-D-Glucose 6-phosphate. ATP + beta-D-Glucose <=> ADP + beta-D-Glucose 6-phosphate (R01600, EC 2.7.1.2). Catalysed by glucokinase: glk.
- alpha-D-Glucose 6-phosphate <=> beta-D-Glucose 6-phosphate (R02739, EC 5.1.3.15, 5.3.1.9). Catalysed by glucose-6-phosphate 1-epimerase: ETAE_1482; glucose-6-phosphate isomerase: pgi.
- alpha-D-Glucose 6-phosphate <=> beta-D-Fructose 6-phosphate (R02740, EC 5.3.1.9). Catalysed by glucose-6-phosphate isomerase: pgi.
- Pyruvate <=> Phosphoenolpyruvate. ATP + Pyruvate + H2O <=> AMP + Phosphoenolpyruvate + Orthophosphate (R00199, EC 2.7.9.2). Catalysed by pyruvate, water dikinase: ppsA (ETAE_1789).
- Acetate => Acetyl-CoA. ATP + Acetate + CoA <=> AMP + Diphosphate + Acetyl-CoA (R00235, EC 6.2.1.1). Catalysed by acetyl-CoA synthetase: acs (ETAE_0188).
- Ethanol <=> Acetaldehyde. Ethanol + NAD+ <=> Acetaldehyde + NADH + H+ (R00754, EC 1.1.1.1). Catalysed by acetaldehyde dehydrogenase / alcohol dehydrogenase: adhE (ETAE_1508); alcohol dehydrogenase: ETAE_0770.
- D-Glucose 1-phosphate => alpha-D-Glucose. D-Glucose 1-phosphate + H2O <=> alpha-D-Glucose + Orthophosphate (R00947, EC 3.1.3.10). Catalysed by glucose-1-phosphatase: ETAE_1758; glucose-1-phosphatase: ETAE_3491.
- D-Glucose 1-phosphate <=> alpha-D-Glucose 6-phosphate (R00959, EC 5.4.2.2). Catalysed by phosphoglucomutase: ETAE_2605.
- D-Glucose => alpha-D-Glucose 6-phosphate. Protein N(pi)-phospho-L-histidine + D-Glucose <=> Protein histidine + alpha-D-Glucose 6-phosphate (R02738, EC 2.7.1.199). Catalysed by sugar PTS system EIIA component: crr (ETAE_1130); glucose PTS system EIICB or EIICBA component: ETAE_2090.
- Salicin => Salicin 6-phosphate. Protein N(pi)-phospho-L-histidine + Salicin <=> Protein histidine + Salicin 6-phosphate (R04394, EC 2.7.1.-). Catalysed by sugar PTS system EIIA component: crr.
- Salicin 6-phosphate => beta-D-Glucose 6-phosphate. Salicin 6-phosphate + H2O <=> Salicyl alcohol + beta-D-Glucose 6-phosphate (R05134, EC 3.2.1.86). Catalysed by 6-phospho-beta-glucosidase: ETAE_1719, ETAE_2973.
- Arbutin => Arbutin 6-phosphate. Protein N(pi)-phospho-L-histidine + Arbutin <=> Protein histidine + Arbutin 6-phosphate (R05132, EC 2.7.1.-). Catalysed by sugar PTS system EIIA component: crr.
- Arbutin 6-phosphate => beta-D-Glucose 6-phosphate. Arbutin 6-phosphate + H2O <=> Hydroquinone + beta-D-Glucose 6-phosphate (R05133, EC 3.2.1.86). Catalysed by 6-phospho-beta-glucosidase: ETAE_1719, ETAE_2973.

Compounds on the reference map, across all species
Pyruvate; Acetyl-CoA; D-Glucose; Acetate; Oxaloacetate; Thiamin diphosphate; Phosphoenolpyruvate; Acetaldehyde; D-Fructose 6-phosphate; D-Glucose 1-phosphate; Glycerone phosphate; D-Glyceraldehyde 3-phosphate; (S)-Lactate; 3-Phospho-D-glycerate; beta-D-Glucose; 3-Phospho-D-glyceroyl phosphate; alpha-D-Glucose; D-Fructose 1,6-bisphosphate; Ethanol; 2-Phospho-D-glycerate; alpha-D-Glucose 6-phosphate; 2,3-Bisphospho-D-glycerate; beta-D-Glucose 6-phosphate; Salicin; 2-(alpha-Hydroxyethyl)thiamine diphosphate; Arbutin; Arbutin 6-phosphate; Salicin 6-phosphate; Enzyme N6-(lipoyl)lysine; Enzyme N6-(dihydrolipoyl)lysine; [Dihydrolipoyllysine-residue acetyltransferase] S-acetyldihydrolipoyllysine

Modules complete in this genome
- Glycolysis, core module involving three-carbon compounds (M00002)
- Gluconeogenesis, oxaloacetate => fructose-6P (M00003)
- Glycolysis (Embden-Meyerhof pathway), glucose => pyruvate (M00001)
- Pyruvate oxidation, pyruvate => acetyl-CoA (M00307)

Related pathways
- Citrate cycle (TCA cycle); Pentose phosphate pathway; Starch and sucrose metabolism; Pyruvate metabolism; Propanoate metabolism; Carbon fixation by Calvin cycle
